Organism: Geobacter metallireducens GS-15. Proteins placed by automatic annotation (unreviewed entries).

Member. Genes: hypF (Gmet_0119, Q39ZF6)
  C-terminal L-cysteinyl-[HypE protein] + carbamoyl phosphate + ATP + H2O = C-terminal S-carboxamide-L-cysteinyl-[HypE protein] + AMP + phosphate + diphosphate + H(+) [RHEA:55636]

Pathway: [NiFe] hydrogenase maturation (protein modification) in Geobacter metallireducens GS-15.
